Organism: Mycolicibacterium vulneris. Proteins placed by automatic annotation (unreviewed entries).

Sub-pathway: 7,8-dihydroneopterin triphosphate from GTP
Step 1 of 1: GTP cyclohydrolase I (EC 3.5.4.16). Genes: folE (B8W69_16330, A0A1X2KYF4)
  GTP + H2O = 7,8-dihydroneopterin 3'-triphosphate + formate + H(+) [RHEA:17473]

Pathway: 7,8-dihydroneopterin triphosphate biosynthesis (cofactor biosynthesis) in Mycolicibacterium vulneris.
